MapMan bin: Carbohydrate metabolism > oxidative pentose phosphate pathway > oxidative phase > 6-phosphogluconate dehydrogenase
Species: Ananas comosus
Database: MapMan bin assignment (PLAZA 5.0)
Identifier: 3.9.1.3
Parent bin: Carbohydrate metabolism > oxidative pentose phosphate pathway > oxidative phase

Genes assigned to this bin (3):
- LOC109707680 (6-phosphogluconate dehydrogenase, decarboxylating 1)
- LOC109727346 (6-phosphogluconate dehydrogenase, decarboxylating 1-like)
- LOC109723243 (6-phosphogluconate dehydrogenase, decarboxylating 2, chloroplastic-like)
